Organism: Rhizopus microsporus ATCC 52813. Proteins placed by automatic annotation (unreviewed entries).

Other members. Genes: RHIMIDRAFT_196576 (A0A2G4T774)

Pathway: protein lipoylation via exogenous pathway (protein modification) in Rhizopus microsporus ATCC 52813.
